L-homocysteine biosynthesis in Nyctereutes procyonoides

Class: Amino-acid biosynthesis. Proteins placed by automatic annotation (unreviewed entries).

Sub-pathway: L-homocysteine from S-adenosyl-L-homocysteine
Step 1 of 1: adenosylhomocysteinase (EC 3.13.2.1). Genes: NYPRO_LOCUS2257 (A0A811XWT6), NYPRO_LOCUS16063 (A0A811Z3H0), NYPRO_LOCUS23085 (A0A811ZNJ3), NYPRO_LOCUS24035 (A0A811ZRF4)
  S-adenosyl-L-homocysteine + H2O = L-homocysteine + adenosine [RHEA:21708]
